7,8-dihydroneopterin triphosphate biosynthesis in Sulfuriferula nivalis

Class: Cofactor biosynthesis. Proteins placed by automatic annotation (unreviewed entries).

Sub-pathway: 7,8-dihydroneopterin triphosphate from GTP
Step 1 of 1: GTP cyclohydrolase I (EC 3.5.4.16). Genes: folE2 (SFSGTM_16340, A0A809RH07)
  GTP + H2O = 7,8-dihydroneopterin 3'-triphosphate + formate + H(+) [RHEA:17473]
